MapMan bin: Cell cycle > mitosis and meiosis > metaphase to anaphase transition > Anaphase-Promoting Complex/Cyclosome (APC/C)-dependent ubiquitination > OSD1 regulating protein
Species: Arabidopsis thaliana
Database: MapMan bin assignment (Mercator4 X4, Ensembl Plants 39)
Identifier: 13.3.4.1.5
Parent bin: Cell cycle > mitosis and meiosis > metaphase to anaphase transition > Anaphase-Promoting Complex/Cyclosome (APC/C)-dependent ubiquitination

Genes assigned to this bin (2):
- UVI4-LIKE (UV-B-insensitive 4-like protein)
- UVI4 (uv-b-insensitive 4)
